EMBL GEMs Micromonospora yangpuensis DSM 45577: Glycine, serine, alanine, and threonine metabolism
Organism: Micromonospora yangpuensis DSM 45577
3 reactions and 3 genes.
The model file names no subsystems; reactions are grouped by the subsystem or pathway that their identifiers have in BiGG, VMH, KEGG or MetaCyc, so a group may be only a fragment of its pathway.

1. HSDx, EC 1.1.1.3
   L-Homoserine + NAD+ ⇌ L-Aspartate 4-semialdehyde + H+ + NADH  (cytosol)
   Genes: WP_091443042.1

2. L-allo-Threonine Aldolase (THRA2i), EC 4.1.2.5
   L-Allo-threonine → Acetaldehyde + Glycine  (cytosol)
   Genes: WP_091438680.1 or WP_091441202.1

3. Threonine aldolase (THRAi), EC 4.1.2.5
   L-Threonine → Acetaldehyde + Glycine  (cytosol)
   Genes: WP_091438680.1 or WP_091441202.1

Genes: WP_091443042.1, WP_091438680.1, WP_091441202.1